A KEGG organism pathway
Organism: Parageobacillus toebii NBRC 107807 (Prokaryotes > Bacteria > Bacilli > Parageobacillus)
Projected from a reference pathway through KEGG orthologs, so not all of it need apply to this organism.

## Reaction sequence 1
(1) D-Fructose 6-phosphate <=> D-Mannose 6-phosphate. D-Mannose 6-phosphate <=> D-Fructose 6-phosphate (R00772, EC 5.3.1.8). Catalysed by mannose-6-phosphate isomerase: manA (DER53_04455).
(2) D-Mannose 6-phosphate <=> D-Mannose 1-phosphate (R01818, EC 5.4.2.8). Catalysed by phosphomannomutase / phosphoglucomutase: DER53_06450.
(3) D-Mannose 1-phosphate => GDP-mannose. GTP + D-Mannose 1-phosphate <=> Diphosphate + GDP-mannose (R00885, EC 2.7.7.13). Catalysed by mannose-1-phosphate guanylyltransferase: DER53_06435.

## Further reactions
* D-Fructose => D-Fructose 6-phosphate. ATP + D-Fructose <=> ADP + D-Fructose 6-phosphate (R00760, EC 2.7.1.4). Catalysed by fructokinase: DER53_03635.
* D-Fructose 6-phosphate => D-Fructose 1,6-bisphosphate. ATP + D-Fructose 6-phosphate <=> ADP + D-Fructose 1,6-bisphosphate (R00756, EC 2.7.1.11). Catalysed by 6-phosphofructokinase 1: pfkA (DER53_01265).
* D-Fructose 1,6-bisphosphate => D-Fructose 6-phosphate. D-Fructose 1,6-bisphosphate + H2O <=> D-Fructose 6-phosphate + Orthophosphate (R00762, EC 3.1.3.11). Catalysed by fructose-1,6-bisphosphatase II: glpX (DER53_04170).
* D-Fructose 1,6-bisphosphate <=> D-Glyceraldehyde 3-phosphate. D-Fructose 1,6-bisphosphate <=> Glycerone phosphate + D-Glyceraldehyde 3-phosphate (R01068, EC 4.1.2.13). Catalysed by fructose-bisphosphate aldolase, class II: DER53_04185, fba (DER53_15230).
* D-Glyceraldehyde 3-phosphate <=> Glycerone phosphate (R01015, EC 5.3.1.1). Catalysed by triosephosphate isomerase (TIM): DER53_02775.
* D-Fructose 1-phosphate <=> Glycerone phosphate + D-Glyceraldehyde (R02568, EC 4.1.2.13). Catalysed by fructose-bisphosphate aldolase, class II: DER53_04185, fba.
* D-Fructose 1-phosphate => D-Fructose 1,6-bisphosphate. ATP + D-Fructose 1-phosphate <=> ADP + D-Fructose 1,6-bisphosphate (R13203, EC 2.7.1.56). Catalysed by 1-phosphofructokinase: pfkB (DER53_12095).
* D-Fructose => D-Fructose 1-phosphate. Protein N(pi)-phospho-L-histidine + D-Fructose <=> Protein histidine + D-Fructose 1-phosphate (R03232, EC 2.7.1.202). Catalysed by fructose PTS system EIIBC or EIIC component: DER53_12100.
* D-Allose 6-phosphate <=> D-Allulose 6-phosphate (R09030, EC 5.3.1.6). Catalysed by ribose 5-phosphate isomerase B: rpiB (DER53_04090).
* D-Mannitol 1-phosphate <=> D-Fructose 6-phosphate. D-Mannitol 1-phosphate + NAD+ <=> D-Fructose 6-phosphate + NADH + H+ (R00758, EC 1.1.1.17). Catalysed by mannitol-1-phosphate 5-dehydrogenase: DER53_11940.
* Mannitol => D-Mannitol 1-phosphate. Protein N(pi)-phospho-L-histidine + Mannitol <=> Protein histidine + D-Mannitol 1-phosphate (R02704, EC 2.7.1.197). Catalysed by mannitol PTS system EIIA component: DER53_11935; mannitol PTS system EIICBA or EIICB component: DER53_11925.

This pathway is Fructose and mannose metabolism - Parageobacillus toebii NBRC 107807.
KEGG pathway ptb00051
Class: Metabolism > Carbohydrate metabolism

## Modules complete in this genome
* GDP-Man biosynthesis, Fru-6P => GDP-Man (M01000)
